CTP biosynthesis via de novo pathway in Cellulomonas shaoxiangyii

Class: Pyrimidine metabolism. Proteins placed by automatic annotation (unreviewed entries).

Sub-pathway: UDP from UMP (UMPK route)
Step 1 of 1: UMP kinase (EC 2.7.4.22). Genes: pyrH (E5225_10740, A0A4P7SMU3)
  UMP + ATP = UDP + ADP [RHEA:24400]

Sub-pathway: CTP from UDP
Step 2 of 2: CTP synthase (glutamine hydrolyzing) (EC 6.3.4.2). Genes: pyrG (E5225_09930, A0A4P7SMM0)
  UTP + L-glutamine + ATP + H2O = CTP + L-glutamate + ADP + phosphate + 2 H(+) [RHEA:26426]
  L-glutamine + H2O = L-glutamate + NH4(+) [RHEA:15889]
  UTP + NH4(+) + ATP = CTP + ADP + phosphate + 2 H(+) [RHEA:16597]
